Coenzyme metabolism > thiamine pyrophosphate biosynthesis
Eragrostis curvula, MapMan bin assignment (PLAZA 5.0)

Identifier: 7.2
Parent bin: Coenzyme metabolism
Child terms with annotated genes: Coenzyme metabolism > thiamine pyrophosphate biosynthesis > hydroxymethylpyrimidine diphosphate biosynthesis (5); Coenzyme metabolism > thiamine pyrophosphate biosynthesis > thiazole biosynthesis (4); Coenzyme metabolism > thiamine pyrophosphate biosynthesis > thiamine diphosphokinase (2)

Coenzyme metabolism > thiamine pyrophosphate biosynthesis > hydroxymethylpyrimidine diphosphate biosynthesis (5):
EJB05_47573 EJB05_52991 EJB05_05202 EJB05_02706 EJB05_02721

Coenzyme metabolism > thiamine pyrophosphate biosynthesis > thiazole biosynthesis (4):
EJB05_30513, EJB05_30496, EJB05_12182, THI1

Coenzyme metabolism > thiamine pyrophosphate biosynthesis > thiamine diphosphokinase (2):
EJB05_16488, EJB05_30537
